Arginine and proline metabolism - Methanococcoides methylutens
KEGG pathway mmet00330
Organism: Methanococcoides methylutens (Prokaryotes > Archaea > Methanobacteriota > Methanococcoides)
Projected from a reference pathway through KEGG orthologs, so not all of it need apply to this organism.
Class: Metabolism > Amino acid metabolism

## Proline biosynthesis, glutamate => proline (module M00015, complete in this genome)
1) L-Glutamate => L-Glutamyl 5-phosphate. ATP + L-Glutamate <=> ADP + L-Glutamyl 5-phosphate (R00239, EC 2.7.2.11). Catalysed by glutamate 5-kinase: MCMEM_0557.
2) L-Glutamyl 5-phosphate => L-Glutamate 5-semialdehyde. L-Glutamate 5-semialdehyde + Orthophosphate + NADP+ <=> L-Glutamyl 5-phosphate + NADPH + H+ (R03313, EC 1.2.1.41). Catalysed by glutamate-5-semialdehyde dehydrogenase: MCMEM_0558.
3) L-Glutamate 5-semialdehyde <=> (S)-1-Pyrroline-5-carboxylate. L-Glutamate 5-semialdehyde <=> (S)-1-Pyrroline-5-carboxylate + H2O (R03314). Non-enzymatic.
4) (S)-1-Pyrroline-5-carboxylate <=> L-Proline. L-Proline + NADP+ <=> (S)-1-Pyrroline-5-carboxylate + NADPH + H+ (R01251, EC 1.5.1.2). Catalysed by pyrroline-5-carboxylate reductase: MCMEM_0308.

## Polyamine biosynthesis, arginine => agmatine => putrescine => spermidine (module M00133, partly present)
1) L-Arginine => Agmatine. L-Arginine <=> Agmatine + CO2 (R00566, EC 4.1.1.19). Catalysed by arginine decarboxylase: MCMEM_0100.
2) Agmatine => Putrescine. Agmatine + H2O <=> Putrescine + Urea (R01157, EC 3.5.3.11). Catalysed by agmatinase: MCMEM_0125.
3) New starting compound: S-Adenosyl-L-methionine => S-Adenosylmethioninamine. Reaction R00178. No gene is listed for this step.
4) S-Adenosylmethioninamine + Putrescine => Spermidine. Reaction R01920. No gene is listed for this step.

## Further reactions
N4-Acetylaminobutanal => 4-Acetamidobutanoate. N4-Acetylaminobutanal + NAD+ + H2O <=> 4-Acetamidobutanoate + NADH + H+ (R05050, EC 1.2.1.3). Catalysed by aldehyde dehydrogenase (NAD+): MCMEM_1620.
(S)-1-Pyrroline-5-carboxylate <=> L-Proline. L-Proline + NAD+ <=> (S)-1-Pyrroline-5-carboxylate + NADH + H+ (R01248, EC 1.5.1.2). Catalysed by pyrroline-5-carboxylate reductase: MCMEM_0308.
L-Ornithine => Putrescine. L-Ornithine <=> Putrescine + CO2 (R00670, EC 4.1.1.17). Catalysed by ornithine decarboxylase: MCMEM_0097.
4-Guanidinobutanamide => 4-Guanidinobutanoate. 4-Guanidinobutanamide + H2O <=> 4-Guanidinobutanoate + Ammonia (R03180, EC 3.5.1.4). Catalysed by amidase: MCMEM_1022.
4-Aminobutyraldehyde => 4-Aminobutanoate. 4-Aminobutyraldehyde + NADP+ + H2O <=> 4-Aminobutanoate + NADPH + H+ (R01986, EC 1.2.1.3). Catalysed by aldehyde dehydrogenase (NAD+): MCMEM_1620.
4-Aminobutyraldehyde => 4-Aminobutanoate. 4-Aminobutyraldehyde + NAD+ + H2O <=> 4-Aminobutanoate + NADH + H+ (R02549, EC 1.2.1.3). Catalysed by aldehyde dehydrogenase (NAD+): MCMEM_1620.
Creatinine => N-Methylhydantoin. Creatinine + H2O <=> N-Methylhydantoin + Ammonia (R02922, EC 3.5.4.21). Catalysed by cytosine/creatinine deaminase: MCMEM_1671.
L-1-Pyrroline-3-hydroxy-5-carboxylate => Hydroxyproline. Hydroxyproline + NAD+ <=> L-1-Pyrroline-3-hydroxy-5-carboxylate + NADH + H+ (R03291, EC 1.5.1.2). Catalysed by pyrroline-5-carboxylate reductase: MCMEM_0308.
L-1-Pyrroline-3-hydroxy-5-carboxylate => Hydroxyproline. Hydroxyproline + NADP+ <=> L-1-Pyrroline-3-hydroxy-5-carboxylate + NADPH + H+ (R03293, EC 1.5.1.2). Catalysed by pyrroline-5-carboxylate reductase: MCMEM_0308.
L-erythro-4-Hydroxyglutamate => (4R)-4-Hydroxy-2-oxoglutarate. L-erythro-4-Hydroxyglutamate + 2-Oxoglutarate <=> (4R)-4-Hydroxy-2-oxoglutarate + L-Glutamate (R05052, EC 2.6.1.1). Catalysed by aspartate aminotransferase: MCMEM_0117, MCMEM_0909.

## Compounds on the reference map, across all species
Peptide; S-Adenosyl-L-methionine; Pyruvate; L-Glutamate; Glyoxylate; L-Arginine; L-Ornithine; Urea; Putrescine; L-Proline; Agmatine; Sarcosine; p-Coumaroyl-CoA; Creatine; Spermidine; 4-Aminobutanoate; Feruloyl-CoA; 5-Aminopentanoate; N-Carbamoylputrescine; L-Aspartate 4-semialdehyde; Nitric oxide; 4-Aminobutyraldehyde; Guanidinoacetate; Spermine; D-Proline; Creatinine; Homocarnosine; 1,3-Diaminopropane; 4-Guanidinobutanoate; N-Carbamoylsarcosine; 5-Amino-2-oxopentanoic acid; S-Adenosylmethioninamine; Hydroxyproline; L-Glutamate 5-semialdehyde; N-Acetyl-L-glutamate 5-semialdehyde; Nopaline; Phosphocreatine; N-Methylhydantoin; 4-Guanidinobutanal; N-Acetylputrescine; 4-Acetamidobutanoate; 4-Guanidinobutanamide; Phosphoguanidinoacetate; L-Glutamyl 5-phosphate; N2-Succinyl-L-arginine; Norspermidine; N2-Succinyl-L-ornithine; 1-Pyrroline-2-carboxylate; 5-Guanidino-2-oxopentanoate; (S)-1-Pyrroline-5-carboxylate; Octopine; L-1-Pyrroline-3-hydroxy-5-carboxylate; trans-3-Hydroxy-L-proline; N-Succinyl-L-glutamate; N-Succinyl-L-glutamate 5-semialdehyde; N(omega)-Hydroxyarginine; N4-Acetylaminobutanal; L-4-Hydroxyglutamate semialdehyde; L-Arginine phosphate; (4R)-4-Hydroxy-2-oxoglutarate; L-erythro-4-Hydroxyglutamate; Feruloylputrescine; gamma-L-Glutamylputrescine; gamma-Glutamyl-gamma-aminobutyraldehyde; 4-(L-gamma-Glutamylamino)butanoate; Carboxyspermidine; Carboxynorspermidine; p-Coumaroylputrescine; cis-3-Hydroxy-L-proline; N1-(3-Aminopropyl)agmatine; N1-[(S)-3-amino-3-carboxypropyl]agmatine

## Modules complete in this genome
Proline biosynthesis, glutamate => proline (M00015)

## Related pathways
Citrate cycle (TCA cycle); Arginine biosynthesis; Alanine, aspartate and glutamate metabolism; Glycine, serine and threonine metabolism; Cysteine and methionine metabolism; Lysine degradation; beta-Alanine metabolism; D-Amino acid metabolism; Glutathione metabolism; Glyoxylate and dicarboxylate metabolism; Butanoate metabolism; Pantothenate and CoA biosynthesis
